Lipoic acid metabolism - Anneissia japonica (feather star)
KEGG pathway ajc00785
Organism: Anneissia japonica (feather star) (Eukaryotes > Animals > other Deuterostomes > Echinoderms)
Derived from the reference map by orthology, which does not show that the pathway is active here.
Class: Metabolism > Metabolism of cofactors and vitamins

## Pyruvate oxidation, pyruvate => acetyl-CoA (module M00307, complete in this genome)
Step 1: Pyruvate + Thiamin diphosphate => 2-(alpha-Hydroxyethyl)thiamine diphosphate. Pyruvate + Thiamin diphosphate <=> 2-(alpha-Hydroxyethyl)thiamine diphosphate + CO2 (R00014, EC 1.2.4.1). Catalysed by pyruvate dehydrogenase E1 component subunit alpha: 117118704; pyruvate dehydrogenase E1 component subunit beta: 117101405, 117124632.
Step 2: 2-(alpha-Hydroxyethyl)thiamine diphosphate + Enzyme N6-(lipoyl)lysine <=> [Dihydrolipoyllysine-residue acetyltransferase] S-acetyldihydrolipoyllysine + Thiamin diphosphate (R03270, EC 1.2.4.1). Catalysed by pyruvate dehydrogenase E1 component subunit alpha: 117118704; pyruvate dehydrogenase E1 component subunit beta: 117101405, 117124632.
Step 3: [Dihydrolipoyllysine-residue acetyltransferase] S-acetyldihydrolipoyllysine => Acetyl-CoA + Enzyme N6-(dihydrolipoyl)lysine. Acetyl-CoA + Enzyme N6-(dihydrolipoyl)lysine <=> CoA + [Dihydrolipoyllysine-residue acetyltransferase] S-acetyldihydrolipoyllysine (R02569, EC 2.3.1.12). Catalysed by pyruvate dehydrogenase E2 component (dihydrolipoyllysine-residue acetyltransferase): 117103356.
- Alternative to steps 1-3: Pyruvate => Acetyl-CoA. Pyruvate + CoA + NAD+ <=> Acetyl-CoA + CO2 + NADH + H+ (R00209, EC 1.2.1.104). Catalysed by pyruvate dehydrogenase E1 component subunit alpha: 117118704; pyruvate dehydrogenase E1 component subunit beta: 117101405, 117124632; dihydrolipoyl dehydrogenase: 117108581; pyruvate dehydrogenase E2 component (dihydrolipoyllysine-residue acetyltransferase): 117103356.
Step 4: Enzyme N6-(dihydrolipoyl)lysine <=> Enzyme N6-(lipoyl)lysine. Enzyme N6-(dihydrolipoyl)lysine + NAD+ <=> Enzyme N6-(lipoyl)lysine + NADH + H+ (R07618, EC 1.8.1.4). Catalysed by dihydrolipoyl dehydrogenase: 117108581.

## Glycine cleavage system (module M00621, complete in this genome)
Step 1: Glycine + Lipoylprotein <=> [Protein]-S8-aminomethyldihydrolipoyllysine + CO2 (R03425, EC 1.4.4.2). Catalysed by glycine cleavage system P protein (glycine dehydrogenase): 117125055.
Step 2: [Protein]-S8-aminomethyldihydrolipoyllysine + Tetrahydrofolate <=> Dihydrolipoylprotein + 5,10-Methylenetetrahydrofolate + Ammonia (R04125, EC 2.1.2.10). Catalysed by glycine cleavage system T protein (aminomethyltransferase): 117122103.
Step 3: Dihydrolipoylprotein <=> Lipoylprotein. Dihydrolipoylprotein + NAD+ <=> Lipoylprotein + NADH + H+ (R03815, EC 1.8.1.4). Catalysed by dihydrolipoyl dehydrogenase: 117108581.
Step 4: From the substrate of step 2: Glycine + Tetrahydrofolate => Ammonia + 5,10-Methylenetetrahydrofolate. Glycine + Tetrahydrofolate + NAD+ <=> 5,10-Methylenetetrahydrofolate + Ammonia + CO2 + NADH + H+ (R01221, EC 1.4.1.27). Catalysed by glycine cleavage system P protein (glycine dehydrogenase): 117125055; dihydrolipoyl dehydrogenase: 117108581; glycine cleavage system T protein (aminomethyltransferase): 117122103; glycine cleavage system H protein: 117114510.

## Lipoic acid biosynthesis, animals and bacteria, octanoyl-ACP => dihydrolipoyl-H => dihydrolipoyl-E2 (module M00883, complete in this genome)
Step 1: Octanoyl-[acp] => [Glycine cleavage system H]-N6-octanoyl-L-lysine. Octanoyl-[acp] + Glycine cleavage system H <=> [Glycine cleavage system H]-N6-octanoyl-L-lysine + Acyl-carrier protein (R12428, EC 2.3.1.181). Catalysed by lipoyl(octanoyl) transferase 2: 117120251.
Step 2: [Glycine cleavage system H]-N6-octanoyl-L-lysine => Dihydrolipoylprotein. [Glycine cleavage system H]-N6-octanoyl-L-lysine + [Fe-S] cluster scaffold protein carrying a [4Fe-4S]2+ cluster + 2 S-Adenosyl-L-methionine + 2 Reduced [2Fe-2S] ferredoxin + 8 H+ <=> Dihydrolipoylprotein + [Fe-S] cluster scaffold protein + 2 Hydrogen sulfide + 4 Fe2+ + 2 L-Methionine + 2 5'-Deoxyadenosine + 2 Oxidized [2Fe-2S] ferredoxin (R12424, EC 2.8.1.8). Catalysed by lipoyl synthase: 117112095.
Step 3: Dihydrolipoylprotein => Enzyme N6-(dihydrolipoyl)lysine. Dihydrolipoylprotein + Lipoyl-carrier protein E2 <=> Glycine cleavage system H + Enzyme N6-(dihydrolipoyl)lysine (R12432, EC 2.3.1.204). Catalysed by lipoyltransferase 1: 117116220.

## Lipoic acid biosynthesis, plants and bacteria, octanoyl-ACP => dihydrolipoyl-E2/H (module M00881, partly present)
Step 1: Octanoyl-[acp] => [Lipoyl-carrier protein E2]-N6-octanoyl-L-lysine. Octanoyl-[acp] + Lipoyl-carrier protein E2 <=> [Lipoyl-carrier protein E2]-N6-octanoyl-L-lysine + Acyl-carrier protein (R12427, EC 2.3.1.181). Catalysed by lipoyltransferase 1: 117116220.
Step 2: [Lipoyl-carrier protein E2]-N6-octanoyl-L-lysine => Enzyme N6-(dihydrolipoyl)lysine. [Lipoyl-carrier protein E2]-N6-octanoyl-L-lysine + [Fe-S] cluster scaffold protein carrying a [4Fe-4S]2+ cluster + 2 S-Adenosyl-L-methionine + 2 Reduced [2Fe-2S] ferredoxin + 8 H+ <=> Enzyme N6-(dihydrolipoyl)lysine + [Fe-S] cluster scaffold protein + 2 Hydrogen sulfide + 4 Fe2+ + 2 L-Methionine + 2 5'-Deoxyadenosine + 2 Oxidized [2Fe-2S] ferredoxin (R12423, EC 2.8.1.8). Catalysed by lipoyl synthase: 117112095.
Step 3: From the substrate of step 1: Octanoyl-[acp] => [Glycine cleavage system H]-N6-octanoyl-L-lysine. Reaction R12428 (117120251), as in step 1 of module M00883.
Step 4: [Glycine cleavage system H]-N6-octanoyl-L-lysine => Dihydrolipoylprotein. Reaction R12424 (117112095), as in step 2 of module M00883.

## Further reactions
- Links Enzyme N6-(dihydrolipoyl)lysine + 2-Methylpropanoyl-CoA and [Dihydrolipoyllysine-residue (2-methylpropanoyl)transferase] S-(2-methylpropanoyl)dihydrolipoyllysine. 2-Methylpropanoyl-CoA + Enzyme N6-(dihydrolipoyl)lysine <=> CoA + [Dihydrolipoyllysine-residue (2-methylpropanoyl)transferase] S-(2-methylpropanoyl)dihydrolipoyllysine (R02662, EC 2.3.1.168). Catalysed by 2-oxoisovalerate dehydrogenase E2 component (dihydrolipoyl transacylase): 117115395.
- Links Enzyme N6-(dihydrolipoyl)lysine + (S)-2-Methylbutanoyl-CoA and [Dihydrolipoyllysine-residue (2-methylpropanoyl)transferase] S-(2-methylbutanoyl)dihydrolipoyllysine. (S)-2-Methylbutanoyl-CoA + Enzyme N6-(dihydrolipoyl)lysine <=> CoA + [Dihydrolipoyllysine-residue (2-methylpropanoyl)transferase] S-(2-methylbutanoyl)dihydrolipoyllysine (R03174, EC 2.3.1.168). Catalysed by 2-oxoisovalerate dehydrogenase E2 component (dihydrolipoyl transacylase): 117115395.
- Links Enzyme N6-(dihydrolipoyl)lysine + 3-Methylbutanoyl-CoA and [Dihydrolipoyllysine-residue (2-methylpropanoyl)transferase] S-(3-methylbutanoyl)dihydrolipoyllysine. 3-Methylbutanoyl-CoA + Enzyme N6-(dihydrolipoyl)lysine <=> CoA + [Dihydrolipoyllysine-residue (2-methylpropanoyl)transferase] S-(3-methylbutanoyl)dihydrolipoyllysine (R04097, EC 2.3.1.168). Catalysed by 2-oxoisovalerate dehydrogenase E2 component (dihydrolipoyl transacylase): 117115395.
- 2-Oxoglutarate + Thiamin diphosphate => 3-Carboxy-1-hydroxypropyl-ThPP. 2-Oxoglutarate + Thiamin diphosphate <=> 3-Carboxy-1-hydroxypropyl-ThPP + CO2 (R00621, EC 1.2.4.2). Catalysed by 2-oxoglutarate dehydrogenase E1 component: 117121839.
- 3-Carboxy-1-hydroxypropyl-ThPP + Enzyme N6-(lipoyl)lysine <=> [Dihydrolipoyllysine-residue succinyltransferase] S-succinyldihydrolipoyllysine + Thiamin diphosphate (R03316, EC 1.2.4.2). Catalysed by 2-oxoglutarate dehydrogenase E1 component: 117121839.
- Links Thiamin diphosphate + 3-Methyl-2-oxobutanoic acid and 2-Methyl-1-hydroxypropyl-ThPP. 3-Methyl-2-oxobutanoic acid + Thiamin diphosphate <=> 2-Methyl-1-hydroxypropyl-ThPP + CO2 (R07599, EC 1.2.4.4). Catalysed by 2-oxoisovalerate dehydrogenase E1 component subunit alpha: 117125558; 2-oxoisovalerate dehydrogenase E1 component subunit beta: 117108909.
- Links 2-Methyl-1-hydroxypropyl-ThPP + Enzyme N6-(lipoyl)lysine and Thiamin diphosphate + [Dihydrolipoyllysine-residue (2-methylpropanoyl)transferase] S-(2-methylpropanoyl)dihydrolipoyllysine. 2-Methyl-1-hydroxypropyl-ThPP + Enzyme N6-(lipoyl)lysine <=> [Dihydrolipoyllysine-residue (2-methylpropanoyl)transferase] S-(2-methylpropanoyl)dihydrolipoyllysine + Thiamin diphosphate (R07600, EC 1.2.4.4). Catalysed by 2-oxoisovalerate dehydrogenase E1 component subunit alpha: 117125558; 2-oxoisovalerate dehydrogenase E1 component subunit beta: 117108909.
- Links Thiamin diphosphate + 4-Methyl-2-oxopentanoate and 3-Methyl-1-hydroxybutyl-ThPP. 4-Methyl-2-oxopentanoate + Thiamin diphosphate <=> 3-Methyl-1-hydroxybutyl-ThPP + CO2 (R07601, EC 1.2.4.4). Catalysed by 2-oxoisovalerate dehydrogenase E1 component subunit alpha: 117125558; 2-oxoisovalerate dehydrogenase E1 component subunit beta: 117108909.
- Links 3-Methyl-1-hydroxybutyl-ThPP + Enzyme N6-(lipoyl)lysine and Thiamin diphosphate + [Dihydrolipoyllysine-residue (2-methylpropanoyl)transferase] S-(3-methylbutanoyl)dihydrolipoyllysine. 3-Methyl-1-hydroxybutyl-ThPP + Enzyme N6-(lipoyl)lysine <=> [Dihydrolipoyllysine-residue (2-methylpropanoyl)transferase] S-(3-methylbutanoyl)dihydrolipoyllysine + Thiamin diphosphate (R07602, EC 1.2.4.4). Catalysed by 2-oxoisovalerate dehydrogenase E1 component subunit alpha: 117125558; 2-oxoisovalerate dehydrogenase E1 component subunit beta: 117108909.
- Links Thiamin diphosphate + (S)-3-Methyl-2-oxopentanoic acid and 2-Methyl-1-hydroxybutyl-ThPP. (S)-3-Methyl-2-oxopentanoic acid + Thiamin diphosphate <=> 2-Methyl-1-hydroxybutyl-ThPP + CO2 (R07603, EC 1.2.4.4). Catalysed by 2-oxoisovalerate dehydrogenase E1 component subunit alpha: 117125558; 2-oxoisovalerate dehydrogenase E1 component subunit beta: 117108909.
- Links 2-Methyl-1-hydroxybutyl-ThPP + Enzyme N6-(lipoyl)lysine and Thiamin diphosphate + [Dihydrolipoyllysine-residue (2-methylpropanoyl)transferase] S-(2-methylbutanoyl)dihydrolipoyllysine. 2-Methyl-1-hydroxybutyl-ThPP + Enzyme N6-(lipoyl)lysine <=> [Dihydrolipoyllysine-residue (2-methylpropanoyl)transferase] S-(2-methylbutanoyl)dihydrolipoyllysine + Thiamin diphosphate (R07604, EC 1.2.4.4). Catalysed by 2-oxoisovalerate dehydrogenase E1 component subunit alpha: 117125558; 2-oxoisovalerate dehydrogenase E1 component subunit beta: 117108909.
- Thiamin diphosphate + 2-Oxoadipate => 4-Carboxy-1-hydroxybutyryl-ThPP. 2-Oxoadipate + Thiamin diphosphate <=> 4-Carboxy-1-hydroxybutyryl-ThPP + CO2 (R13166, EC 1.2.4.-). Catalysed by 2-oxoadipate dehydrogenase E1 component: 117108635.
- 4-Carboxy-1-hydroxybutyryl-ThPP + Enzyme N6-(lipoyl)lysine <=> [Dihydrolipoyllysine-residue succinyltransferase] S-glutaryldihydrolipoyllysine + Thiamin diphosphate (R13167, EC 1.2.4.-). Catalysed by 2-oxoadipate dehydrogenase E1 component: 117108635.
- [Dihydrolipoyllysine-residue succinyltransferase] S-glutaryldihydrolipoyllysine => Enzyme N6-(dihydrolipoyl)lysine + Glutaryl-CoA. Glutaryl-CoA + Enzyme N6-(dihydrolipoyl)lysine <=> CoA + [Dihydrolipoyllysine-residue succinyltransferase] S-glutaryldihydrolipoyllysine (R02571, EC 2.3.1.61). Catalysed by 2-oxoglutarate dehydrogenase E2 component (dihydrolipoamide succinyltransferase): 117104424.
- [Dihydrolipoyllysine-residue succinyltransferase] S-succinyldihydrolipoyllysine => Succinyl-CoA + Enzyme N6-(dihydrolipoyl)lysine. Succinyl-CoA + Enzyme N6-(dihydrolipoyl)lysine <=> CoA + [Dihydrolipoyllysine-residue succinyltransferase] S-succinyldihydrolipoyllysine (R02570, EC 2.3.1.61). Catalysed by 2-oxoglutarate dehydrogenase E2 component (dihydrolipoamide succinyltransferase): 117104424.
- Lipoyl-AMP => Enzyme N6-(lipoyl)lysine. Lipoyl-AMP + Lipoyl-carrier protein E2 <=> Enzyme N6-(lipoyl)lysine + AMP (R12450). Catalysed by lipoyltransferase 1: 117116220.

## Modules complete in this genome
- Glycine cleavage system (M00621)
- Pyruvate oxidation, pyruvate => acetyl-CoA (M00307)
- Lipoic acid biosynthesis, eukaryotes, octanoyl-ACP => dihydrolipoyl-H (M00882)
- Lipoic acid biosynthesis, animals and bacteria, octanoyl-ACP => dihydrolipoyl-H => dihydrolipoyl-E2 (M00883)
